A KEGG organism pathway
Organism: Myxococcus fulvus (Prokaryotes > Bacteria > Myxococcota > Myxococcus)
Projected from a reference pathway through KEGG orthologs, so not all of it need apply to this organism.

[Reactions]
Cholesterol => Cholest-4-en-3-one. Cholesterol + Oxygen <=> Cholest-4-en-3-one + Hydrogen peroxide (R01459, EC 1.1.3.6). Catalysed by cholesterol oxidase: MFUL124B02_30890, MFUL124B02_08970.
Testosterone => Androstenedione. Testosterone + NAD+ <=> Androstenedione + NADH + H+ (R01836, EC 1.1.1.51). Catalysed by 3(or 17)beta-hydroxysteroid dehydrogenase: MFUL124B02_04805.
Testosterone => Androstenedione. Testosterone + NADP+ <=> Androstenedione + NADPH + H+ (R01838, EC 1.1.1.51). Catalysed by 3(or 17)beta-hydroxysteroid dehydrogenase: MFUL124B02_04805.
Epiandrosterone => 5alpha-Androstane-3,17-dione. Epiandrosterone + NAD+ <=> 5alpha-Androstane-3,17-dione + NADH + H+ (R09956, EC 1.1.1.51). Catalysed by 3(or 17)beta-hydroxysteroid dehydrogenase: MFUL124B02_04805.
Dehydroepiandrosterone => 5-Androstene-3,17-dione. Dehydroepiandrosterone + NAD+ <=> 5-Androstene-3,17-dione + NADH + H+ (R09957, EC 1.1.1.51). Catalysed by 3(or 17)beta-hydroxysteroid dehydrogenase: MFUL124B02_04805.

This pathway is Steroid degradation - Myxococcus fulvus.
KEGG pathway mfb00984
Class: Metabolism > Xenobiotics biodegradation and metabolism
